L-tryptophan biosynthesis in Aureitalea marina

Class: Amino-acid biosynthesis. Proteins placed by automatic annotation (unreviewed entries).

Sub-pathway: L-tryptophan from chorismate
Step 2 of 5: anthranilate phosphoribosyltransferase (EC 2.4.2.18). Genes: trpD (BST85_08165, A0A2S7KQG8)
  N-(5-phospho-beta-D-ribosyl)anthranilate + diphosphate = 5-phospho-alpha-D-ribose 1-diphosphate + anthranilate [RHEA:11768]
Step 3 of 5: phosphoribosylanthranilate isomerase (EC 5.3.1.24). Genes: trpF (BST85_08175, A0A2S7KQK4)
  N-(5-phospho-beta-D-ribosyl)anthranilate = 1-(2-carboxyphenylamino)-1-deoxy-D-ribulose 5-phosphate [RHEA:21540]
Step 4 of 5: indole-3-glycerol-phosphate synthase (EC 4.1.1.48). Genes: trpC (BST85_08170, A0A2S7KQI5)
  1-(2-carboxyphenylamino)-1-deoxy-D-ribulose 5-phosphate + H(+) = (1S,2R)-1-C-(indol-3-yl)glycerol 3-phosphate + CO2 + H2O [RHEA:23476]
Step 5 of 5: tryptophan synthase (EC 4.2.1.20). Genes: trpB (BST85_08180, A0A2S7KQG1), trpA (BST85_08185, A0A2S7KQI4)
  (1S,2R)-1-C-(indol-3-yl)glycerol 3-phosphate + L-serine = D-glyceraldehyde 3-phosphate + L-tryptophan + H2O [RHEA:10532]
